One subsystem of EMBL GEMs Polycyclovorans algicola TG408, a genome-scale metabolic model of Polycyclovorans algicola TG408: 9 reactions and 11 genes.
The model file names no subsystems; reactions are grouped by the subsystem or pathway that their identifiers have in BiGG, VMH, KEGG or MetaCyc, so a group may be only a fragment of its pathway.

1. Histidinol-phosphatase, EC 3.1.3.15
   H2O + L-Histidinol phosphate => L-Histidinol + Phosphate  (cytosol)
   Genes: WP_029888630.1 or WP_029888870.1

2. Histidinol dehydrogenase, EC 1.1.1.23
   H2O + L-Histidinol + 2 NAD+ => 3 H+ + L-Histidine + 2 NADH  (cytosol)
   Genes: WP_029888529.1

3. Phosphoribosylpyrophosphate synthetase, EC 2.7.6.1
   ATP + Alpha-D-Ribose 5-phosphate <=> AMP + H+ + 5-Phospho-alpha-D-ribose 1-diphosphate  (cytosol)
   Genes: WP_029890786.1

4. ATP phosphoribosyltransferase, EC 2.4.2.17
   ATP + 5-Phospho-alpha-D-ribose 1-diphosphate => Diphosphate + 1-(5-Phosphoribosyl)-ATP  (cytosol)
   Genes: WP_029888530.1

5. Phosphoribosyl-ATP pyrophosphatase, EC 3.6.1.31
   H2O + 1-(5-Phosphoribosyl)-ATP => H+ + Diphosphate + 1-(5-Phosphoribosyl)-AMP  (cytosol)
   Genes: WP_029889359.1 or WP_029891087.1

6. Phosphoribosyl-AMP cyclohydrolase, EC 3.5.4.19
   H2O + 1-(5-Phosphoribosyl)-AMP => 1-(5-Phosphoribosyl)-5-[(5-phosphoribosylamino)methylideneamino]imidazole-4-carboxamide  (cytosol)
   Genes: WP_029891087.1

7. 1-(5-phosphoribosyl)-5-[(5-phosphoribosylamino)methylideneamino)imidazole-4-carboxamide isomerase, EC 5.3.1.16
   1-(5-Phosphoribosyl)-5-[(5-phosphoribosylamino)methylideneamino]imidazole-4-carboxamide <=> 5-[(5-phospho-1-deoxyribulos-1-ylamino)methylideneamino]-1-(5-phosphoribosyl)imidazole-4-carboxamide  (cytosol)
   Genes: WP_029889361.1

8. Imidazole-glycerol-3-phosphate synthase, EC 4.1.3.-
   L-Glutamine + 5-[(5-phospho-1-deoxyribulos-1-ylamino)methylideneamino]-1-(5-phosphoribosyl)imidazole-4-carboxamide => 5-Amino-1-(5-Phospho-D-ribosyl)imidazole-4-carboxamide + D-erythro-1-(Imidazol-4-yl)glycerol 3-phosphate + L-Glutamate + H+  (cytosol)
   Genes: WP_029889360.1 and WP_029889362.1

9. Imidazoleglycerol-phosphate dehydratase, EC 4.2.1.19
   D-erythro-1-(Imidazol-4-yl)glycerol 3-phosphate => H2O + 3-(Imidazol-4-yl)-2-oxopropyl phosphate  (cytosol)
   Genes: WP_029889363.1

Subsystem: Histidine metabolism